Organism: Cannabis sativa subsp. indica

Inferred computationally, by protein orthology, from the curated rice pathway; names of forms and residue numbers follow that pathway's proteins.

Steps in order:

(1) Folatepolyglutamate(n)
a folylpolyglutamate(n+1) -> L-Glu + a folylpolyglutamate(n)
Location: cytosol
Catalyst: PK05397.1, gamma-glutamyl-peptidase activity (EC 3.4.19.9)
Where:
  L-Glu = L-glutamate(1-)
Next: step 2

(2) a folylpolyglutamate(n)+L-glutamate+ATP->a folylpolyglutamate(n+1)+phosphate+ADP
a folylpolyglutamate(n) + L-Glu + ATP -> a folylpolyglutamate(n+1) + Pi + ADP
Location: cytosol
Catalyst: Tetrahydrofolate synthase., tetrahydrofolylpolyglutamate synthase activity (EC 6.3.2.17)
Where:
  Tetrahydrofolate synthase. = any of PK21788.1, PK06638.1
Next: step 1

Participating genes (3): PK05397.1, PK06638.1, PK21788.1

Name of the pathway: Folate polyglutamylation II
Plant Reactome R-CSK-1119484; GO: tetrahydrofolylpolyglutamate biosynthetic process (GO:0046901)

Parent pathway: Cofactor biosyntheses